fatty acid elongation -- saturated in Oribacterium sp. NK2B42
Subsystem of Oribacterium_sp._NK2B42_[OrispNK2B42_FD]-draft (thh32/MiMiC2), a genome-scale metabolic model of Oribacterium sp. NK2B42. It holds 30 reactions and 2 genes.

1. (3R)-3-Hydroxypalmitoyl-[acyl-carrier-protein]:NADP+ oxidoreductase, EC 1.1.1.100
   NADP + R-3-hydroxypalmitoyl-acyl-carrierprotein- ⇌ H+ + NADPH + 3-oxohexadecanoyl-acp  (cytosol)
   Genes: scaffold00003_175060_174329
   KEGG R04543; MetaNetX MNXR94946

2. (3R)-3-Hydroxyhexanoyl-[acyl-carrier-protein]:NADP+ oxidoreductase, EC 1.1.1.100
   NADP + D-3-Hydroxyhexanoyl-[acp] ⇌ H+ + NADPH + 3-Oxohexanoyl-[acp]  (cytosol)
   Genes: scaffold00003_175060_174329
   KEGG R04953; MetaNetX MNXR94952

3. (3R)-3-Hydroxybutanoyl-[acyl-carrier protein]:NADP+ oxidoreductase, EC 1.1.1.100
   NADP + (R)-3-Hydroxybutanoyl-[acyl-carrier protein] ⇌ H+ + NADPH + Acetoacetyl-ACP  (cytosol)
   Genes: scaffold00003_175060_174329
   KEGG R04533; MetaNetX MNXR94951

4. (3R)-3-Hydroxydodecanoyl-[acyl-carrier-protein]:NADP+ oxidoreductase, EC 1.1.1.100
   NADP + D-3-Hydroxydodecanoyl-[acp] ⇌ H+ + NADPH + 3-oxododecanoyl-acp  (cytosol)
   Genes: scaffold00003_175060_174329
   KEGG R04964; MetaNetX MNXR94942

5. (3R)-3-Hydroxyoctanoyl-[acyl-carrier-protein]:NADP+ oxidoreductase, EC 1.1.1.100
   NADP + (R)-3-Hydroxyoctanoyl-[acyl-carrier protein] ⇌ H+ + NADPH + 3-oxooctanoyl-acp  (cytosol)
   Genes: scaffold00003_175060_174329
   KEGG R04536; MetaNetX MNXR94953

6. (3R)-3-Hydroxytetradecanoyl-[acyl-carrier-protein]:NADP+ oxidoreductase, EC 1.1.1.100
   NADP + HMA ⇌ H+ + NADPH + 3-oxotetradecanoyl-acp  (cytosol)
   Genes: scaffold00003_175060_174329
   KEGG R04566; MetaNetX MNXR94944

7. Octanoyl-[acyl-carrier protein]:malonyl-[acyl-carrier-protein] C-acyltransferase (decarboxylating), EC 2.3.1.179, 2.3.1.41
   H+ + Octanoyl-ACP + Malonyl-acyl-carrierprotein- → CO2 + 3-oxodecanoyl-acp + ACP  (cytosol)
   Genes: scaffold00003_174142_172916
   KEGG R04960; MetaNetX MNXR109251

8. (3R)-3-Hydroxydecanoyl-[acyl-carrier-protein]:NADP+ oxidoreductase, EC 1.1.1.100
   H+ + NADPH + 3-oxodecanoyl-acp → NADP + (R)-3-Hydroxydecanoyl-[acyl-carrier protein]  (cytosol)
   Genes: scaffold00003_175060_174329
   KEGG R04534; MetaNetX MNXR94941

9. Tetradecanoyl-[acyl-carrier protein]:malonyl-[acyl-carrier-protein] C-acyltransferase (decarboxylating), EC 2.3.1.179, 2.3.1.41
   H+ + Malonyl-acyl-carrierprotein- + Myristoyl-ACP → CO2 + 3-oxohexadecanoyl-acp + ACP  (cytosol)
   Genes: scaffold00003_174142_172916
   KEGG R04968; MetaNetX MNXR109257

10. dodecanoyl-[acyl-carrier-protein]:malonyl-[acyl-carrier-protein] C-acyltransferase (decarboxylating), EC 2.3.1.179, 2.3.1.41
   H+ + Malonyl-acyl-carrierprotein- + Dodecanoyl-ACP → CO2 + 3-oxotetradecanoyl-acp + ACP  (cytosol)
   Genes: scaffold00003_174142_172916
   KEGG R04726; MetaNetX MNXR109082

11. butyryl-[acyl-carrier protein]:malonyl-[acyl-carrier-protein] C-acyltransferase (decarboxylating), EC 2.3.1.179, 2.3.1.41
   H+ + Malonyl-acyl-carrierprotein- + Butyryl-ACP → CO2 + 3-Oxohexanoyl-[acp] + ACP  (cytosol)
   Genes: scaffold00003_174142_172916
   KEGG R04952; MetaNetX MNXR109245

12. Decanoyl-[acyl-carrier protein]:malonyl-[acyl-carrier-protein] C-acyltransferase (decarboxylating), EC 2.3.1.179, 2.3.1.41
   H+ + Malonyl-acyl-carrierprotein- + Decanoyl-ACP → CO2 + 3-oxododecanoyl-acp + ACP  (cytosol)
   Genes: scaffold00003_174142_172916
   KEGG R04963; MetaNetX MNXR109254

13. hexanoyl-[acyl-carrier protein]:malonyl-[acyl-carrier-protein] C-acyltransferase (decarboxylating), EC 2.3.1.179, 2.3.1.41
   H+ + Malonyl-acyl-carrierprotein- + Hexanoyl-ACP → CO2 + 3-oxooctanoyl-acp + ACP  (cytosol)
   Genes: scaffold00003_174142_172916
   KEGG R04957; MetaNetX MNXR109248

14. 3-oxoacyl-[acyl-carrier-protein] synthase (n-C12:1), EC 2.3.1.179, 2.3.1.41
   H+ + Malonyl-acyl-carrierprotein- + cis-dec-3-enoyl-[acyl-carrier protein] → CO2 + ACP + 3-oxo-cis-dodec-5-enoyl-[acyl-carrier protein]  (cytosol)
   Genes: scaffold00003_174142_172916

15. 3-oxoacyl-[acyl-carrier-protein] reductase (n-C12:1), EC 1.1.1.100
   H+ + NADPH + 3-oxo-cis-dodec-5-enoyl-[acyl-carrier protein] ⇌ NADP + (R)-3-hydroxy-cis-dodec-5-enoyl-[acyl-carrier protein]  (cytosol)
   Genes: scaffold00003_175060_174329

16. 3-oxoacyl-[acyl-carrier-protein] synthase (n-C14:1), EC 2.3.1.179, 2.3.1.41
   H+ + Malonyl-acyl-carrierprotein- + cis-dodec-5-enoyl-[acyl-carrier protein] → CO2 + ACP + 3-oxo-cis-myristol-7-eoyl-[acyl-carrier protein]  (cytosol)
   Genes: scaffold00003_174142_172916

17. 3-oxoacyl-[acyl-carrier-protein] reductase (n-C14:1), EC 1.1.1.100
   H+ + NADPH + 3-oxo-cis-myristol-7-eoyl-[acyl-carrier protein] ⇌ NADP + (R)-3-hydroxy-cis-myristol-7-eoyl-[acyl-carrier protein]  (cytosol)
   Genes: scaffold00003_175060_174329

18. 3-oxoacyl-[acyl-carrier-protein] synthase (n-C16:1), EC 2.3.1.179, 2.3.1.41
   H+ + Malonyl-acyl-carrierprotein- + Tetradecenoyl-ACP → CO2 + ACP + 3-oxo-cis-palm-9-eoyl-[acyl-carrier protein]  (cytosol)
   Genes: scaffold00003_174142_172916

19. 3-oxoacyl-[acyl-carrier-protein] reductase (n-C16:1), EC 1.1.1.100
   H+ + NADPH + 3-oxo-cis-palm-9-eoyl-[acyl-carrier protein] ⇌ NADP + (R)-3-hydroxy-cis-palm-9-eoyl-[acyl-carrier protein]  (cytosol)
   Genes: scaffold00003_175060_174329

20. 3-oxoacyl-[acyl-carrier-protein] synthase (n-C18:0), EC 2.3.1.179, 2.3.1.41
   H+ + Malonyl-acyl-carrierprotein- + Palmitoyl-ACP → CO2 + ACP + 3-Oxooctadecanoyl-[acyl-carrier protein]  (cytosol)
   Genes: scaffold00003_174142_172916

21. 3-oxoacyl-[acyl-carrier-protein] reductase (n-C18:0), EC 1.1.1.100
   H+ + NADPH + 3-Oxooctadecanoyl-[acyl-carrier protein] ⇌ NADP + R-3-Hydroxyoctadecanoyl-acyl-carrierprotein-  (cytosol)
   Genes: scaffold00003_175060_174329

22. 3-oxoacyl-[acyl-carrier-protein] synthase (n-C18:1), EC 2.3.1.179, 2.3.1.41
   H+ + Malonyl-acyl-carrierprotein- + Hexadecenoyl-ACP → CO2 + ACP + 3-oxo-cis-vacc-11-enoyl-[acyl-carrier protein]  (cytosol)
   Genes: scaffold00003_174142_172916

23. 3-oxoacyl-[acyl-carrier-protein] reductase (n-C18:1), EC 1.1.1.100
   H+ + NADPH + 3-oxo-cis-vacc-11-enoyl-[acyl-carrier protein] ⇌ NADP + (R)-3-hydroxy-cis-vacc-11-enoyl-[acyl-carrier protein]  (cytosol)
   Genes: scaffold00003_175060_174329

24. b-ketoacyl synthetase (Iso-C14:0), EC 2.3.1.179, 2.3.1.41
   12 H+ + 8 NADPH + 4 Malonyl-acyl-carrierprotein- + Iso-C6:0 ACP → 4 H2O + 4 CO2 + 8 NADP + 4 ACP + Iso-C14:0 ACP  (cytosol)
   Genes: scaffold00003_174142_172916

25. b-ketoacyl synthetase (Iso-C15:0), EC 2.3.1.179, 2.3.1.41
   12 H+ + 8 NADPH + 4 Malonyl-acyl-carrierprotein- + Iso-C7:0 ACP → 4 H2O + 4 CO2 + 8 NADP + 4 ACP + iso-C15:0 ACP  (cytosol)
   Genes: scaffold00003_174142_172916

26. b-ketoacyl synthetase (C15:0), EC 2.3.1.179, 2.3.1.41
   15 H+ + 10 NADPH + 5 Malonyl-acyl-carrierprotein- + Fatty Acid (n-C5:0 ACP) → 5 H2O + 5 CO2 + 10 NADP + 5 ACP + pentadecanoyl-ACP (n-C15:0ACP)  (cytosol)
   Genes: scaffold00003_174142_172916

27. b-ketoacyl synthetase (Iso-C16:0), EC 2.3.1.179, 2.3.1.41
   15 H+ + 10 NADPH + 5 Malonyl-acyl-carrierprotein- + Iso-C6:0 ACP → 5 H2O + 5 CO2 + 10 NADP + 5 ACP + Iso-C16:0 ACP  (cytosol)
   Genes: scaffold00003_174142_172916

28. b-ketoacyl synthetase (C17:0), EC 2.3.1.179, 2.3.1.41
   18 H+ + 12 NADPH + 6 Malonyl-acyl-carrierprotein- + Fatty Acid (n-C5:0 ACP) → 6 H2O + 6 CO2 + 12 NADP + 6 ACP + heptadecanoyl-ACP (n-C17:0ACP)  (cytosol)
   Genes: scaffold00003_174142_172916

29. MALONYL-ACPDECARBOX-RXN, EC 2.3.1.179, 2.3.1.41
   H+ + Malonyl-acyl-carrierprotein- → CO2 + Acetyl-ACP  (cytosol)
   Genes: scaffold00003_174142_172916

30. Acyl-[acyl-carrier-protein]:malonyl-[acyl-carrier-protein] C-acyltransferase (decarboxylating), EC 2.3.1.179, 2.3.1.41
   H+ + Malonyl-acyl-carrierprotein- + Acetyl-ACP → CO2 + Acetoacetyl-ACP + ACP  (cytosol)
   Genes: scaffold00003_174142_172916
   KEGG R04355; MetaNetX MNXR100912